L-threonine degradation via oxydo-reductase pathway in Maribacter arcticus

Class: Amino-acid degradation. Proteins placed by automatic annotation (unreviewed entries).

Sub-pathway: glycine from L-threonine
Step 2 of 2: glycine C-acetyltransferase (EC 2.3.1.29). Genes: kbl (SAMN05660866_00897, A0A1T5AEN4)
  glycine + acetyl-CoA = (2S)-2-amino-3-oxobutanoate + CoA [RHEA:20736]
